Organism: Solanum tuberosum
Source: MapMan bin assignment (Mercator4 v7, UniTato)

Genes assigned to this bin (1):
- Soltu.DM.01G003850

MapMan bin: Cytoskeleton organisation > actin and tubulin folding > Prefoldin co-chaperone complex > component *(PFD5)
Identifier: 20.3.2.5
Parent bin: Cytoskeleton organisation > actin and tubulin folding > Prefoldin co-chaperone complex
